Protein processing in endoplasmic reticulum - Actinoalloteichus fjordicus
KEGG pathway acad04141
Organism: Actinoalloteichus fjordicus (Prokaryotes > Bacteria > Actinomycetota > Actinoalloteichus)
Derived from the reference map by orthology, which does not show that the pathway is active here.
Class: Genetic Information Processing > Folding, sorting and degradation

Genes
  UA74_17455: molecular chaperone of HSP90 family [K04079]
  UA74_00575: molecular chaperone (small heat shock protein) [K13993]
